MapMan bin: Protein modification > targeting peptide maturation > mitochondrion > MPP mitochondrial signal peptidase heterodimer > subunit alpha
Species: Tripterygium wilfordii
Database: MapMan bin assignment (PLAZA 5.0)
Identifier: 18.11.2.2.1
Parent bin: Protein modification > targeting peptide maturation > mitochondrion > MPP mitochondrial signal peptidase heterodimer

Genes assigned to this bin (3):
- TWI32G1156
- TWI75G1042
- TWI63G1768
